Exchange and demand reactions in Marinobacterium georgiense DSM 11526
Subsystem of EMBL GEMs Marinobacterium georgiense DSM 11526, a genome-scale metabolic model of Marinobacterium georgiense DSM 11526. It holds 131 reactions.

Boundary reactions, extracellular space, both ways: H2O; H+; 2-Phosphoglycolate; 3,4-Dihydroxybenzoate; L-Leucine; L-alanine-D-glutamate-meso-2,6-diaminoheptanedioate; 4-Hydroxybenzaldehyde; L-Alanine; Chloride; L Arabinitol; Acetoacetate; Acetaldehyde; Acetate; Choline; Phosphate; Ammonium; Adenine; D-Alanyl-D-alanine; L-Cysteine; D-Alanine; L-Threonine; L-Arginine; Allantoin; Cys-Gly; Fe3+; L-Lysine; Potassium; L-Proline; Methanol; Butanesulfonate; Butyrate (n-C4:0); Benzaldehyde; Benzoate; Calcium; 1,5-Diaminopentane; Choline sulfate; Citrate; Magnesium; Mn2+; Co2+; Zinc; Succinate; Formate; Cold adapted KDO(2)-lipid (A); Oxalate; CO2; Cu2+; Cyanate; O2; L-Cystathionine; L-Glutamate; Decanoate (n-C10:0); Dodecanoate (n-C12:0); Phosphoethanolamine KDO(2)-lipid (A); D-Galacturonate; Hexadecanoate (n-C16:0); Hexadecenoate (n-C16:1); Octadecanoate (n-C18:0); Octadecenoate (n-C18:1); Tetradecanoate (n-C14:0); Ethanolamine; Ethanesulfonate; Ethanol; H2; Fe2+; Enterochelin; Fe-enterobactin; Ferulate; Formamide; D-Fructose; Sn-Glycero-3-phosphoethanolamine; Galactitol; Reduced glutathione; D-Glucuronate; Glycine betaine; Glycerol; Guanine; Hydrogen sulfide; 3-hydroxycinnamic acid; L-Histidine; 4-Hydroxyphenylacetate; 3-(3-hydroxy-phenyl)propionate; Hypoxanthine; Hexanoate (n-C6:0); Taurine; Isobutyrate; L-Isoleucine; Isethionic acid; KDO(2)-lipid IV(A); Molybdate; Methanesulfonate; M-Xylene; Nitrite; Nitrate; Nitric oxide; Undecaprenyl diphosphate galactose-rhamnose-mannose-abequose-acetyl; Octanoate (n-C8:0); Phenylacetic acid; Propionate (n-C3:0); Phenylpropanoate; L-Prolinylglycine; Putrescine; P-methyltoluene; Pyridoxine; Pyruvate; Sulfate; L-Valine; Spermidine; Salmochelin-S4-Fe-III; Salmochelin-S4; Sulfite; Sulfur; Sulfoacetate; Thymine; Trimethylamine; Trimethylamine N-oxide; Toluene; Thiosulfate; Tetradecenoate (n-C14:1); Uracil; Xanthine; Xanthosine.
Boundary reactions, cytosol, leaves the system: 2-Octaprenyl-6-hydroxyphenol; P-Cresol; 4-Hydroxy-benzyl alcohol; 5'-deoxyribose; Heme O; 4-hydroxy-5-methyl-3(2H)-furanone; Lipoate (protein bound); Molybdate; Siroheme.